KBase model GCF_001281385.1: Terpenoid backbone biosynthesis
Organism: Candidatus Pseudothioglobus singularis PS1
12 reactions and 7 genes.
The model file names no subsystems; reactions are grouped by the subsystem or pathway that their identifiers have in BiGG, VMH, KEGG or MetaCyc, so a group may be only a fragment of its pathway.

reaction | equation | compartment | EC | gene rule | PMID
dimethyallyl diphosphate:NADP+ oxidoreductase | NADPH + H+ + 1-Hydroxy-2-methyl-2-butenyl 4-diphosphate => H2O + NADP + DMAPP | cytosol | 1.17.1.2 | W908_RS07800 | -
Dimethylallyl-diphosphate:isopentenyl-diphosphate | Isopentenyldiphosphate + DMAPP => PPi + H+ + Geranyldiphosphate | cytosol | 2.5.1.1 | W908_RS02770 and W908_RS03855 | -
Geranyl-diphosphate:isopentenyl-diphosphate geranyltrans-transferase | Isopentenyldiphosphate + Geranyldiphosphate => PPi + H+ + Farnesyldiphosphate | cytosol | 2.5.1.10 | W908_RS02770 and W908_RS03855 | -
trans,trans-Farnesyl-diphosphate:isopentenyl-diphosphate farnesyltranstransferase | Isopentenyldiphosphate + Farnesyldiphosphate => PPi + H+ + Geranylgeranyl diphosphate | cytosol | 2.5.1.29 | W908_RS02770 | -
Undecaprenyl diphosphate synthase | 8 Isopentenyldiphosphate + Farnesyldiphosphate <=> 8 PPi + 8 H+ + Bactoprenyl diphosphate | cytosol | 2.5.1.31 | W908_RS08535 | -
1-Deoxy-D-xylulose-5-phosphate isomeroreductase | NADP + 2-C-methyl-D-erythritol4-phosphate <=> NADPH + H+ + 1-deoxy-D-xylulose5-phosphate | cytosol | 1.1.1.267 | W908_RS08545 | -
1-hydroxy-2-methyl-2-(E)-butenyl 4-diphosphate reductase (dmpp) | NADH + H+ + 1-Hydroxy-2-methyl-2-butenyl 4-diphosphate => H2O + NAD + DMAPP | cytosol | 1.17.1.2 | W908_RS07800 | -
isopentenyl-diphosphate:NAD+ oxidoreductase | NADH + H+ + 1-Hydroxy-2-methyl-2-butenyl 4-diphosphate => H2O + NAD + Isopentenyldiphosphate | cytosol | 1.17.1.2 | W908_RS07800 | -
CTP: 2-C-Methyl-D-erythritol 4-phosphate cytidylyltransferase | CTP + 2-C-methyl-D-erythritol4-phosphate <=> PPi + 4--cytidine5-diphospho-2-C-methyl-D-erythritol | cytosol | 2.7.7.60 | W908_RS02585 | -
ATP:4-(Cytidine 5'-diphospho)-2-C-methyl-D-erythritol 2-phosphotransferase | ATP + 4--cytidine5-diphospho-2-C-methyl-D-erythritol => ADP + H+ + 2-phospho-4--cytidine5-diphospho-2-C-methyl-D-erythritol | cytosol | 2.7.1.148 | - | -
2-Phospho-4-(cytidine 5'-diphospho)-2-C-methyl-D-erythritol CMP-lyase (cyclizing) | 2-phospho-4--cytidine5-diphospho-2-C-methyl-D-erythritol <=> CMP + 2-C-methyl-D-erythritol2-4-cyclodiphosphate | cytosol | 4.6.1.12 | W908_RS02580 | -
isopentenyl-diphosphate:NAD(P)+ oxidoreductase | NADPH + H+ + 1-Hydroxy-2-methyl-2-butenyl 4-diphosphate => H2O + NADP + Isopentenyldiphosphate | cytosol | 1.17.1.2 | W908_RS07800 | -